Coenzyme A biosynthesis in Anaerotruncus massiliensis (ex Liu et al. 2021)

Class: Cofactor biosynthesis. Proteins placed by automatic annotation (unreviewed entries).

Sub-pathway: CoA from (R)-pantothenate
Step 1 of 5: pantothenate kinase (EC 2.7.1.33). Genes: coaX (D4A47_05000, A0A498CN39), coaX (D4A47_10100, A0A498CNU3)
  (R)-pantothenate + ATP = (R)-4'-phosphopantothenate + ADP + H(+) [RHEA:16373]
Step 3 of 5: phosphopantothenoylcysteine decarboxylase (EC 4.1.1.36); phosphopantothenate--cysteine ligase (CTP) (EC 6.3.2.5). Genes: coaBC (D4A47_08120, A0A498CM92)
  N-[(R)-4-phosphopantothenoyl]-L-cysteine + H(+) = (R)-4'-phosphopantetheine + CO2 [RHEA:16793]
  (R)-4'-phosphopantothenate + L-cysteine + CTP = N-[(R)-4-phosphopantothenoyl]-L-cysteine + CMP + diphosphate + H(+) [RHEA:19397]
Step 4 of 5: pantetheine-phosphate adenylyltransferase (EC 2.7.7.3). Genes: coaD (D4A47_11455, A0A498CM32)
  (R)-4'-phosphopantetheine + ATP + H(+) = 3'-dephospho-CoA + diphosphate [RHEA:19801]
